Pentose phosphate pathway - Desulfobacca acetoxidans
KEGG pathway dao00030
Organism: Desulfobacca acetoxidans (Prokaryotes > Bacteria > Thermodesulfobacteriota > Desulfobacca)
Derived from the reference map by orthology, which does not show that the pathway is active here.
Only part of this genome's gene assignments is listed here.
Class: Metabolism > Carbohydrate metabolism

Pentose phosphate pathway, non-oxidative phase, fructose-6P => ribose-5P (module M00007, complete in this genome)
1. D-Fructose 6-phosphate + D-Glyceraldehyde 3-phosphate <=> D-Erythrose 4-phosphate + D-Xylulose 5-phosphate (R01067, EC 2.2.1.1). Catalysed by transketolase: Desac_1273.
2. D-Erythrose 4-phosphate + D-Fructose 6-phosphate <=> Sedoheptulose 7-phosphate + D-Glyceraldehyde 3-phosphate. Sedoheptulose 7-phosphate + D-Glyceraldehyde 3-phosphate <=> D-Erythrose 4-phosphate + D-Fructose 6-phosphate (R08575, EC 2.2.1.2). Catalysed by transaldolase: Desac_2497.
3. Sedoheptulose 7-phosphate + D-Glyceraldehyde 3-phosphate <=> D-Ribose 5-phosphate + D-Xylulose 5-phosphate (R01641, EC 2.2.1.1). Catalysed by transketolase: Desac_1273.
4. D-Xylulose 5-phosphate <=> D-Ribulose 5-phosphate. D-Ribulose 5-phosphate <=> D-Xylulose 5-phosphate (R01529, EC 5.1.3.1). Catalysed by ribulose-phosphate 3-epimerase: Desac_2903.
5. D-Ribulose 5-phosphate <=> D-Ribose 5-phosphate. D-Ribose 5-phosphate <=> D-Ribulose 5-phosphate (R01056, EC 5.3.1.6). Catalysed by ribose 5-phosphate isomerase B: Desac_0554.

Pentose phosphate pathway (Pentose phosphate cycle) (module M00004, partly present)
1. beta-D-Glucose 6-phosphate => D-Glucono-1,5-lactone 6-phosphate. Reaction R02736 or R10907.
2. D-Glucono-1,5-lactone 6-phosphate => 6-Phospho-D-gluconate. Reaction R02035.
3. 6-Phospho-D-gluconate => D-Ribulose 5-phosphate. Reaction R01528 or R10221.
4. D-Ribulose 5-phosphate <=> D-Xylulose 5-phosphate. Reaction R01529 (Desac_2903), as in step 4 of module M00007.
5. From the product of step 3: D-Ribulose 5-phosphate <=> D-Ribose 5-phosphate. Reaction R01056 (Desac_0554), as in step 5 of module M00007.
6. D-Ribose 5-phosphate + D-Xylulose 5-phosphate <=> Sedoheptulose 7-phosphate + D-Glyceraldehyde 3-phosphate. Reaction R01641 (Desac_1273), as in step 3 of module M00007.
7. Sedoheptulose 7-phosphate + D-Glyceraldehyde 3-phosphate <=> D-Erythrose 4-phosphate + D-Fructose 6-phosphate. Reaction R08575 (Desac_2497), as in step 2 of module M00007.
8. D-Erythrose 4-phosphate + D-Xylulose 5-phosphate <=> D-Fructose 6-phosphate + D-Glyceraldehyde 3-phosphate. Reaction R01067 (Desac_1273), as in step 1 of module M00007.
9. D-Fructose 6-phosphate <=> alpha-D-Glucose 6-phosphate. alpha-D-Glucose 6-phosphate <=> D-Fructose 6-phosphate (R13199, EC 5.3.1.9). Catalysed by glucose-6-phosphate isomerase: Desac_0328.
10. alpha-D-Glucose 6-phosphate <=> beta-D-Glucose 6-phosphate (R02739, EC 5.3.1.9). Catalysed by glucose-6-phosphate isomerase: Desac_0328.

Formaldehyde assimilation, ribulose monophosphate pathway (module M00345, partly present)
1. D-Ribulose 5-phosphate + Formaldehyde <=> D-arabino-Hex-3-ulose 6-phosphate (R05338, EC 4.1.2.43). Catalysed by 3-hexulose-6-phosphate synthase / 6-phospho-3-hexuloisomerase: Desac_1176.
2. D-arabino-Hex-3-ulose 6-phosphate <=> D-Fructose 6-phosphate (R05339, EC 5.3.1.27). Catalysed by 6-phospho-3-hexuloisomerase: Desac_1177; 3-hexulose-6-phosphate synthase / 6-phospho-3-hexuloisomerase: Desac_1176.
3. D-Fructose 6-phosphate => D-Fructose 1,6-bisphosphate. ATP + D-Fructose 6-phosphate <=> ADP + D-Fructose 1,6-bisphosphate (R00756, EC 2.7.1.11). Catalysed by 6-phosphofructokinase 1: Desac_2907.
4. D-Fructose 1,6-bisphosphate <=> D-Glyceraldehyde 3-phosphate. D-Fructose 1,6-bisphosphate <=> Glycerone phosphate + D-Glyceraldehyde 3-phosphate (R01068, EC 4.1.2.13). Catalysed by fructose 1,6-bisphosphate aldolase/phosphatase: Desac_2117; fructose-bisphosphate aldolase, class I: Desac_1262; fructose-bisphosphate aldolase / 2-amino-3,7-dideoxy-D-threo-hept-6-ulosonate synthase: Desac_0652.

Further reactions
D-Ribose 5-phosphate <=> 5-Phospho-alpha-D-ribose 1-diphosphate. ATP + D-Ribose 5-phosphate <=> AMP + 5-Phospho-alpha-D-ribose 1-diphosphate (R01049, EC 2.7.6.1). Catalysed by ribose-phosphate pyrophosphokinase: Desac_1281, Desac_1859.
D-Fructose 6-phosphate <=> D-Fructose 1,6-bisphosphate. Diphosphate + D-Fructose 6-phosphate <=> Orthophosphate + D-Fructose 1,6-bisphosphate (R00764, EC 2.7.1.90). Catalysed by diphosphate-dependent phosphofructokinase: Desac_2330.
D-Fructose 1,6-bisphosphate => D-Fructose 6-phosphate. D-Fructose 1,6-bisphosphate + H2O <=> D-Fructose 6-phosphate + Orthophosphate (R00762, EC 3.1.3.11). Catalysed by fructose 1,6-bisphosphate aldolase/phosphatase: Desac_2117.
alpha-D-Glucose 6-phosphate <=> beta-D-Fructose 6-phosphate (R02740, EC 5.3.1.9). Catalysed by glucose-6-phosphate isomerase: Desac_0328.

Modules complete in this genome
PRPP biosynthesis, ribose-5P => PRPP (M00005)
Pentose phosphate pathway, non-oxidative phase, fructose-6P => ribose-5P (M00007)
